Model Exported from COBRA Toolbox (emilpaulitz/PCM): Water-water cycle
Organism: Adiantum capillus-veneris
8 reactions and 73 genes.

1. NADH:monodehydroascorbate oxidoreductase (R00095), EC 1.6.5.4
   NADH + H+, proton + 2 Monodehydroascorbate → NAD+ + 2 Ascorbate  (chloroplast)
   Genes: MDAR6 [GOP47_0013837]

2. L-ascorbate:hydrogen-peroxide oxidoreductase (R00644), EC 1.11.1.11
   Hydrogen peroxide + Ascorbate → 2 H2O, water + Dehydroascorbate  (chloroplast)
   Genes: LOC147433324 [GOP47_0021041]

3. photosystem II (PSII_h), EC 1.10.3.9
   2 H2O, water [chloroplast] + 4 H+, proton [chloroplast] + 4 Photon [chloroplast] + 2 Plastoquinone-9 [chloroplast] → O2, oxygen [chloroplast] + 2 Plastoquinol-9 [chloroplast] + 4 H+, proton [thylakoidLumen]
   Genes: ((lcl_JABFUD020000001.1_prot_KAI5084109.1_354 or lcl_JABFUD020000001.1_prot_KAI5084110.1_355 or lcl_JABFUD020000003.1_prot_KAI5081609.1_95 or lcl_JABFUD020000004.1_prot_KAI5081010.1_840 or lcl_JABFUD020000006.1_prot_KAI5078654.1_629 or lcl_JABFUD020000006.1_prot_KAI5078802.1_844 or lcl_JABFUD020000006.1_prot_KAI5078804.1_847 or lcl_JABFUD020000007.1_prot_KAI5077530.1_573 or lcl_JABFUD020000008.1_prot_KAI5076662.1_946 or lcl_JABFUD020000008.1_prot_KAI5076663.1_947 or lcl_JABFUD020000011.1_prot_KAI5073529.1_676 or lcl_JABFUD020000019.1_prot_KAI5064917.1_325 or lcl_JABFUD020000019.1_prot_KAI5065401.1_976 or lcl_JABFUD020000020.1_prot_KAI5064115.1_450 or lcl_JABFUD020000023.1_prot_KAI5061361.1_727 or psbA_GeneID:807396_photosystem_II_protein_D1 or psbA_GeneID:807432_photosystem_II_protein_D1) and AtCg00070 and psbI_GeneID:807387_photosystem_II_protein_I and AtCg00220 and (lcl_JABFUD020000001.1_prot_KAI5084068.1_287 or lcl_JABFUD020000007.1_prot_KAI5077770.1_876 or lcl_JABFUD020000013.1_prot_KAI5070895.1_22 or psbD_GeneID:807381_photosystem_II_protein_D2) and (lcl_JABFUD020000001.1_prot_KAI5084068.1_287 or lcl_JABFUD020000007.1_prot_KAI5077771.1_877 or lcl_JABFUD020000013.1_prot_KAI5070896.1_23 or lcl_JABFUD020000023.1_prot_KAI5060822.1_2 or psbC_GeneID:807398_photosystem_II_44_kDa_protein) and AtCg00300 and AtCg00550 and psbL_GeneID:807414_photosystem_II_protein_L and psbF_GeneID:807411_photosystem_II_protein_VI and (lcl_JABFUD020000019.1_prot_KAI5065361.1_933 or psbE_GeneID:807406_photosystem_II_protein_V) and psbB_GeneID:807337_photosystem_II_47_kDa_protein and psbT_GeneID:807379_photosystem_II_protein_T and AtCg00700 and AtCg00710 and At1g06680 and At1g44575 and At1g67740 and At1g79040 and At2g06520 and At2g30570 and At3g21055 and At3g50820 and At4g05180) or ((lcl_JABFUD020000001.1_prot_KAI5084109.1_354 or lcl_JABFUD020000001.1_prot_KAI5084110.1_355 or lcl_JABFUD020000003.1_prot_KAI5081609.1_95 or lcl_JABFUD020000004.1_prot_KAI5081010.1_840 or lcl_JABFUD020000006.1_prot_KAI5078654.1_629 or lcl_JABFUD020000006.1_prot_KAI5078802.1_844 or lcl_JABFUD020000006.1_prot_KAI5078804.1_847 or lcl_JABFUD020000007.1_prot_KAI5077530.1_573 or lcl_JABFUD020000008.1_prot_KAI5076662.1_946 or lcl_JABFUD020000008.1_prot_KAI5076663.1_947 or lcl_JABFUD020000011.1_prot_KAI5073529.1_676 or lcl_JABFUD020000019.1_prot_KAI5064917.1_325 or lcl_JABFUD020000019.1_prot_KAI5065401.1_976 or lcl_JABFUD020000020.1_prot_KAI5064115.1_450 or lcl_JABFUD020000023.1_prot_KAI5061361.1_727 or psbA_GeneID:807396_photosystem_II_protein_D1 or psbA_GeneID:807432_photosystem_II_protein_D1) and AtCg00070 and psbI_GeneID:807387_photosystem_II_protein_I and AtCg00220 and (lcl_JABFUD020000001.1_prot_KAI5084068.1_287 or lcl_JABFUD020000007.1_prot_KAI5077770.1_876 or lcl_JABFUD020000013.1_prot_KAI5070895.1_22 or psbD_GeneID:807381_photosystem_II_protein_D2) and (lcl_JABFUD020000001.1_prot_KAI5084068.1_287 or lcl_JABFUD020000007.1_prot_KAI5077771.1_877 or lcl_JABFUD020000013.1_prot_KAI5070896.1_23 or lcl_JABFUD020000023.1_prot_KAI5060822.1_2 or psbC_GeneID:807398_photosystem_II_44_kDa_protein) and AtCg00300 and AtCg00550 and psbL_GeneID:807414_photosystem_II_protein_L and psbF_GeneID:807411_photosystem_II_protein_VI and (lcl_JABFUD020000019.1_prot_KAI5065361.1_933 or psbE_GeneID:807406_photosystem_II_protein_V) and psbB_GeneID:807337_photosystem_II_47_kDa_protein and psbT_GeneID:807379_photosystem_II_protein_T and AtCg00700 and AtCg00710 and At1g06680 and At1g44575 and At1g67740 and At1g79040 and At2g06520 and At2g30570 and At3g21055 and At3g50820 and At4g21280) or ((lcl_JABFUD020000001.1_prot_KAI5084109.1_354 or lcl_JABFUD020000001.1_prot_KAI5084110.1_355 or lcl_JABFUD020000003.1_prot_KAI5081609.1_95 or lcl_JABFUD020000004.1_prot_KAI5081010.1_840 or lcl_JABFUD020000006.1_prot_KAI5078654.1_629 or lcl_JABFUD020000006.1_prot_KAI5078802.1_844 or lcl_JABFUD020000006.1_prot_KAI5078804.1_847 or lcl_JABFUD020000007.1_prot_KAI5077530.1_573 or lcl_JABFUD020000008.1_prot_KAI5076662.1_946 or lcl_JABFUD020000008.1_prot_KAI5076663.1_947 or lcl_JABFUD020000011.1_prot_KAI5073529.1_676 or lcl_JABFUD020000019.1_prot_KAI5064917.1_325 or lcl_JABFUD020000019.1_prot_KAI5065401.1_976 or lcl_JABFUD020000020.1_prot_KAI5064115.1_450 or lcl_JABFUD020000023.1_prot_KAI5061361.1_727 or psbA_GeneID:807396_photosystem_II_protein_D1 or psbA_GeneID:807432_photosystem_II_protein_D1) and AtCg00070 and psbI_GeneID:807387_photosystem_II_protein_I and AtCg00220 and (lcl_JABFUD020000001.1_prot_KAI5084068.1_287 or lcl_JABFUD020000007.1_prot_KAI5077770.1_876 or lcl_JABFUD020000013.1_prot_KAI5070895.1_22 or psbD_GeneID:807381_photosystem_II_protein_D2) and (lcl_JABFUD020000001.1_prot_KAI5084068.1_287 or lcl_JABFUD020000007.1_prot_KAI5077771.1_877 or lcl_JABFUD020000013.1_prot_KAI5070896.1_23 or lcl_JABFUD020000023.1_prot_KAI5060822.1_2 or psbC_GeneID:807398_photosystem_II_44_kDa_protein) and AtCg00300 and AtCg00550 and psbL_GeneID:807414_photosystem_II_protein_L and psbF_GeneID:807411_photosystem_II_protein_VI and (lcl_JABFUD020000019.1_prot_KAI5065361.1_933 or psbE_GeneID:807406_photosystem_II_protein_V) and psbB_GeneID:807337_photosystem_II_47_kDa_protein and psbT_GeneID:807379_photosystem_II_protein_T and AtCg00700 and AtCg00710 and At1g06680 and At1g44575 and At1g67740 and At1g79040 and At2g06520 and At2g30570 and At3g21055 and At4g05180 and At5g66570) or ((lcl_JABFUD020000001.1_prot_KAI5084109.1_354 or lcl_JABFUD020000001.1_prot_KAI5084110.1_355 or lcl_JABFUD020000003.1_prot_KAI5081609.1_95 or lcl_JABFUD020000004.1_prot_KAI5081010.1_840 or lcl_JABFUD020000006.1_prot_KAI5078654.1_629 or lcl_JABFUD020000006.1_prot_KAI5078802.1_844 or lcl_JABFUD020000006.1_prot_KAI5078804.1_847 or lcl_JABFUD020000007.1_prot_KAI5077530.1_573 or lcl_JABFUD020000008.1_prot_KAI5076662.1_946 or lcl_JABFUD020000008.1_prot_KAI5076663.1_947 or lcl_JABFUD020000011.1_prot_KAI5073529.1_676 or lcl_JABFUD020000019.1_prot_KAI5064917.1_325 or lcl_JABFUD020000019.1_prot_KAI5065401.1_976 or lcl_JABFUD020000020.1_prot_KAI5064115.1_450 or lcl_JABFUD020000023.1_prot_KAI5061361.1_727 or psbA_GeneID:807396_photosystem_II_protein_D1 or psbA_GeneID:807432_photosystem_II_protein_D1) and AtCg00070 and psbI_GeneID:807387_photosystem_II_protein_I and AtCg00220 and (lcl_JABFUD020000001.1_prot_KAI5084068.1_287 or lcl_JABFUD020000007.1_prot_KAI5077770.1_876 or lcl_JABFUD020000013.1_prot_KAI5070895.1_22 or psbD_GeneID:807381_photosystem_II_protein_D2) and (lcl_JABFUD020000001.1_prot_KAI5084068.1_287 or lcl_JABFUD020000007.1_prot_KAI5077771.1_877 or lcl_JABFUD020000013.1_prot_KAI5070896.1_23 or lcl_JABFUD020000023.1_prot_KAI5060822.1_2 or psbC_GeneID:807398_photosystem_II_44_kDa_protein) and AtCg00300 and AtCg00550 and psbL_GeneID:807414_photosystem_II_protein_L and psbF_GeneID:807411_photosystem_II_protein_VI and (lcl_JABFUD020000019.1_prot_KAI5065361.1_933 or psbE_GeneID:807406_photosystem_II_protein_V) and psbB_GeneID:807337_photosystem_II_47_kDa_protein and psbT_GeneID:807379_photosystem_II_protein_T and AtCg00700 and AtCg00710 and At1g06680 and At1g44575 and At1g67740 and At1g79040 and At2g06520 and At2g30570 and At3g21055 and At4g21280 and At5g66570)

4. superoxide:superoxide oxidoreductase (R00275), EC 1.15.1.1
   2 H+, proton + 2 Superoxide ⇌ O2, oxygen + Hydrogen peroxide  (chloroplast)
   Genes: CSD2 [GOP47_0002768] or LOC147451230 [GOP47_0009678]

5. Mehler reaction, oxygen reduction from PSI (O2redPSI_h), EC 1.97.1.12
   O2, oxygen + Reduced ferredoxin → Oxidized ferredoxin + Superoxide  (chloroplast)
   Genes: ((lcl_JABFUD020000001.1_prot_KAI5084067.1_286 or lcl_JABFUD020000013.1_prot_KAI5070894.1_21 or psaB_GeneID:807418_photosystem_I_P700_chlorophyll_a_apoprotein_A2) and (lcl_JABFUD020000014.1_prot_KAI5069973.1_102 or psaA_GeneID:807383_photosystem_I_P700_chlorophyll_a_apoprotein_A1) and AtCg00510 and AtCg00630 and psaC_GeneID:807445_photosystem_I_subunit_VII and lcl_JABFUD020000003.1_prot_KAI5081568.1_44 and At1g08380 and At1g30380 and At1g31330 and At1g52230 and At1g55670 and At2g20260 and At2g46820 and At4g12800 and At5g64040) or ((lcl_JABFUD020000001.1_prot_KAI5084067.1_286 or lcl_JABFUD020000013.1_prot_KAI5070894.1_21 or psaB_GeneID:807418_photosystem_I_P700_chlorophyll_a_apoprotein_A2) and (lcl_JABFUD020000014.1_prot_KAI5069973.1_102 or psaA_GeneID:807383_photosystem_I_P700_chlorophyll_a_apoprotein_A1) and AtCg00510 and AtCg00630 and psaC_GeneID:807445_photosystem_I_subunit_VII and lcl_JABFUD020000003.1_prot_KAI5081568.1_44 and At1g08380 and At1g30380 and At1g31330 and At1g55670 and At2g20260 and At2g46820 and At3g16140 and At4g12800 and At5g64040) or ((lcl_JABFUD020000001.1_prot_KAI5084067.1_286 or lcl_JABFUD020000013.1_prot_KAI5070894.1_21 or psaB_GeneID:807418_photosystem_I_P700_chlorophyll_a_apoprotein_A2) and (lcl_JABFUD020000014.1_prot_KAI5069973.1_102 or psaA_GeneID:807383_photosystem_I_P700_chlorophyll_a_apoprotein_A1) and AtCg00510 and AtCg00630 and psaC_GeneID:807445_photosystem_I_subunit_VII and lcl_JABFUD020000003.1_prot_KAI5081568.1_44 and At1g08380 and At1g30380 and At1g31330 and At1g52230 and At1g55670 and At2g46820 and At4g12800 and At4g28750 and At5g64040) or ((lcl_JABFUD020000001.1_prot_KAI5084067.1_286 or lcl_JABFUD020000013.1_prot_KAI5070894.1_21 or psaB_GeneID:807418_photosystem_I_P700_chlorophyll_a_apoprotein_A2) and (lcl_JABFUD020000014.1_prot_KAI5069973.1_102 or psaA_GeneID:807383_photosystem_I_P700_chlorophyll_a_apoprotein_A1) and AtCg00510 and AtCg00630 and psaC_GeneID:807445_photosystem_I_subunit_VII and At1g08380 and At1g30380 and At1g31330 and At1g52230 and At1g55670 and At2g20260 and At2g46820 and lcl_JABFUD020000003.1_prot_KAI5081568.1_44 and At4g12800 and At5g64040) or ((lcl_JABFUD020000001.1_prot_KAI5084067.1_286 or lcl_JABFUD020000013.1_prot_KAI5070894.1_21 or psaB_GeneID:807418_photosystem_I_P700_chlorophyll_a_apoprotein_A2) and (lcl_JABFUD020000014.1_prot_KAI5069973.1_102 or psaA_GeneID:807383_photosystem_I_P700_chlorophyll_a_apoprotein_A1) and AtCg00510 and AtCg00630 and psaC_GeneID:807445_photosystem_I_subunit_VII and lcl_JABFUD020000003.1_prot_KAI5081568.1_44 and At1g08380 and At1g30380 and At1g31330 and At1g55670 and At2g46820 and At3g16140 and At4g12800 and At4g28750 and At5g64040) or ((lcl_JABFUD020000001.1_prot_KAI5084067.1_286 or lcl_JABFUD020000013.1_prot_KAI5070894.1_21 or psaB_GeneID:807418_photosystem_I_P700_chlorophyll_a_apoprotein_A2) and (lcl_JABFUD020000014.1_prot_KAI5069973.1_102 or psaA_GeneID:807383_photosystem_I_P700_chlorophyll_a_apoprotein_A1) and AtCg00510 and AtCg00630 and psaC_GeneID:807445_photosystem_I_subunit_VII and At1g08380 and At1g30380 and At1g31330 and At1g55670 and At2g20260 and At2g46820 and At3g16140 and lcl_JABFUD020000003.1_prot_KAI5081568.1_44 and At4g12800 and At5g64040) or ((lcl_JABFUD020000001.1_prot_KAI5084067.1_286 or lcl_JABFUD020000013.1_prot_KAI5070894.1_21 or psaB_GeneID:807418_photosystem_I_P700_chlorophyll_a_apoprotein_A2) and (lcl_JABFUD020000014.1_prot_KAI5069973.1_102 or psaA_GeneID:807383_photosystem_I_P700_chlorophyll_a_apoprotein_A1) and AtCg00510 and AtCg00630 and psaC_GeneID:807445_photosystem_I_subunit_VII and At1g08380 and At1g30380 and At1g31330 and At1g52230 and At1g55670 and At2g46820 and lcl_JABFUD020000003.1_prot_KAI5081568.1_44 and At4g12800 and At4g28750 and At5g64040) or ((lcl_JABFUD020000001.1_prot_KAI5084067.1_286 or lcl_JABFUD020000013.1_prot_KAI5070894.1_21 or psaB_GeneID:807418_photosystem_I_P700_chlorophyll_a_apoprotein_A2) and (lcl_JABFUD020000014.1_prot_KAI5069973.1_102 or psaA_GeneID:807383_photosystem_I_P700_chlorophyll_a_apoprotein_A1) and AtCg00510 and AtCg00630 and psaC_GeneID:807445_photosystem_I_subunit_VII and At1g08380 and At1g30380 and At1g31330 and At1g55670 and At2g46820 and At3g16140 and lcl_JABFUD020000003.1_prot_KAI5081568.1_44 and At4g12800 and At4g28750 and At5g64040)

6. photosystem I (PSI_h), EC 1.97.1.12
   Oxidized ferredoxin + Photon + Reduced plastocyanin → Reduced ferredoxin + Oxidized plastocyanin  (chloroplast)
   Genes: ((lcl_JABFUD020000001.1_prot_KAI5084067.1_286 or lcl_JABFUD020000013.1_prot_KAI5070894.1_21 or psaB_GeneID:807418_photosystem_I_P700_chlorophyll_a_apoprotein_A2) and (lcl_JABFUD020000014.1_prot_KAI5069973.1_102 or psaA_GeneID:807383_photosystem_I_P700_chlorophyll_a_apoprotein_A1) and AtCg00510 and AtCg00630 and psaC_GeneID:807445_photosystem_I_subunit_VII and lcl_JABFUD020000003.1_prot_KAI5081568.1_44 and At1g08380 and At1g30380 and At1g31330 and At1g52230 and At1g55670 and At2g20260 and At2g46820 and At4g12800 and At5g64040) or ((lcl_JABFUD020000001.1_prot_KAI5084067.1_286 or lcl_JABFUD020000013.1_prot_KAI5070894.1_21 or psaB_GeneID:807418_photosystem_I_P700_chlorophyll_a_apoprotein_A2) and (lcl_JABFUD020000014.1_prot_KAI5069973.1_102 or psaA_GeneID:807383_photosystem_I_P700_chlorophyll_a_apoprotein_A1) and AtCg00510 and AtCg00630 and psaC_GeneID:807445_photosystem_I_subunit_VII and lcl_JABFUD020000003.1_prot_KAI5081568.1_44 and At1g08380 and At1g30380 and At1g31330 and At1g55670 and At2g20260 and At2g46820 and At3g16140 and At4g12800 and At5g64040) or ((lcl_JABFUD020000001.1_prot_KAI5084067.1_286 or lcl_JABFUD020000013.1_prot_KAI5070894.1_21 or psaB_GeneID:807418_photosystem_I_P700_chlorophyll_a_apoprotein_A2) and (lcl_JABFUD020000014.1_prot_KAI5069973.1_102 or psaA_GeneID:807383_photosystem_I_P700_chlorophyll_a_apoprotein_A1) and AtCg00510 and AtCg00630 and psaC_GeneID:807445_photosystem_I_subunit_VII and lcl_JABFUD020000003.1_prot_KAI5081568.1_44 and At1g08380 and At1g30380 and At1g31330 and At1g52230 and At1g55670 and At2g46820 and At4g12800 and At4g28750 and At5g64040) or ((lcl_JABFUD020000001.1_prot_KAI5084067.1_286 or lcl_JABFUD020000013.1_prot_KAI5070894.1_21 or psaB_GeneID:807418_photosystem_I_P700_chlorophyll_a_apoprotein_A2) and (lcl_JABFUD020000014.1_prot_KAI5069973.1_102 or psaA_GeneID:807383_photosystem_I_P700_chlorophyll_a_apoprotein_A1) and AtCg00510 and AtCg00630 and psaC_GeneID:807445_photosystem_I_subunit_VII and At1g08380 and At1g30380 and At1g31330 and At1g52230 and At1g55670 and At2g20260 and At2g46820 and lcl_JABFUD020000003.1_prot_KAI5081568.1_44 and At4g12800 and At5g64040) or ((lcl_JABFUD020000001.1_prot_KAI5084067.1_286 or lcl_JABFUD020000013.1_prot_KAI5070894.1_21 or psaB_GeneID:807418_photosystem_I_P700_chlorophyll_a_apoprotein_A2) and (lcl_JABFUD020000014.1_prot_KAI5069973.1_102 or psaA_GeneID:807383_photosystem_I_P700_chlorophyll_a_apoprotein_A1) and AtCg00510 and AtCg00630 and psaC_GeneID:807445_photosystem_I_subunit_VII and lcl_JABFUD020000003.1_prot_KAI5081568.1_44 and At1g08380 and At1g30380 and At1g31330 and At1g55670 and At2g46820 and At3g16140 and At4g12800 and At4g28750 and At5g64040) or ((lcl_JABFUD020000001.1_prot_KAI5084067.1_286 or lcl_JABFUD020000013.1_prot_KAI5070894.1_21 or psaB_GeneID:807418_photosystem_I_P700_chlorophyll_a_apoprotein_A2) and (lcl_JABFUD020000014.1_prot_KAI5069973.1_102 or psaA_GeneID:807383_photosystem_I_P700_chlorophyll_a_apoprotein_A1) and AtCg00510 and AtCg00630 and psaC_GeneID:807445_photosystem_I_subunit_VII and At1g08380 and At1g30380 and At1g31330 and At1g55670 and At2g20260 and At2g46820 and At3g16140 and lcl_JABFUD020000003.1_prot_KAI5081568.1_44 and At4g12800 and At5g64040) or ((lcl_JABFUD020000001.1_prot_KAI5084067.1_286 or lcl_JABFUD020000013.1_prot_KAI5070894.1_21 or psaB_GeneID:807418_photosystem_I_P700_chlorophyll_a_apoprotein_A2) and (lcl_JABFUD020000014.1_prot_KAI5069973.1_102 or psaA_GeneID:807383_photosystem_I_P700_chlorophyll_a_apoprotein_A1) and AtCg00510 and AtCg00630 and psaC_GeneID:807445_photosystem_I_subunit_VII and At1g08380 and At1g30380 and At1g31330 and At1g52230 and At1g55670 and At2g46820 and lcl_JABFUD020000003.1_prot_KAI5081568.1_44 and At4g12800 and At4g28750 and At5g64040) or ((lcl_JABFUD020000001.1_prot_KAI5084067.1_286 or lcl_JABFUD020000013.1_prot_KAI5070894.1_21 or psaB_GeneID:807418_photosystem_I_P700_chlorophyll_a_apoprotein_A2) and (lcl_JABFUD020000014.1_prot_KAI5069973.1_102 or psaA_GeneID:807383_photosystem_I_P700_chlorophyll_a_apoprotein_A1) and AtCg00510 and AtCg00630 and psaC_GeneID:807445_photosystem_I_subunit_VII and At1g08380 and At1g30380 and At1g31330 and At1g55670 and At2g46820 and At3g16140 and lcl_JABFUD020000003.1_prot_KAI5081568.1_44 and At4g12800 and At4g28750 and At5g64040)

7. rxn02280 (R03186), EC 1.11.1.11
   2 Monodehydroascorbate ⇌ Ascorbate + Dehydroascorbate  (chloroplast)
   Genes: LOC147433324 [GOP47_0021041]

8. L-ascorbate peroxidase (R09540), EC 1.11.1.11
   Hydrogen peroxide + 2 Ascorbate → 2 H2O, water + 2 Monodehydroascorbate  (chloroplast)
   Genes: LOC147433324 [GOP47_0021041]